Adenosylcobalamin biosynthesis in Methylotenera oryzisoli

Class: Cofactor biosynthesis. Proteins placed by automatic annotation (unreviewed entries).

Sub-pathway: adenosylcobalamin from cob(II)yrinate a,c-diamide
Step 2 of 7: corrinoid adenosyltransferase (EC 2.5.1.17). Genes: cobO (C3Y98_08440, A0A4Y9VQU7)
  2 cob(II)yrinate a,c diamide + reduced [electron-transfer flavoprotein] + 2 ATP = 2 adenosylcob(III)yrinate a,c-diamide + 2 triphosphate + oxidized [electron-transfer flavoprotein] + 3 H(+) [RHEA:11528]
  2 cob(II)alamin + reduced [electron-transfer flavoprotein] + 2 ATP = 2 adenosylcob(III)alamin + 2 triphosphate + oxidized [electron-transfer flavoprotein] + 3 H(+) [RHEA:28671]
Step 5 of 7: adenosylcobinamide-phosphate guanylyltransferase (EC 2.7.7.62); adenosylcobinamide kinase (EC 2.7.1.156). Genes: C3Y98_08475 (A0A4Y9VQ49)
  adenosylcob(III)inamide phosphate + GTP + H(+) = adenosylcob(III)inamide-GDP + diphosphate [RHEA:22712]
  adenosylcob(III)inamide + GTP = adenosylcob(III)inamide phosphate + GDP + H(+) [RHEA:15765]
  adenosylcob(III)inamide + ATP = adenosylcob(III)inamide phosphate + ADP + H(+) [RHEA:15769]
Step 7 of 7: adenosylcobinamide-GDP ribazoletransferase (EC 2.7.8.26). Genes: cobS (C3Y98_08515, A0A4Y9VQ94)
  alpha-ribazole + adenosylcob(III)inamide-GDP = adenosylcob(III)alamin + GMP + H(+) [RHEA:16049]
  alpha-ribazole 5'-phosphate + adenosylcob(III)inamide-GDP = adenosylcob(III)alamin 5'-phosphate + GMP + H(+) [RHEA:23560]

Sub-pathway: precorrin-2 from uroporphyrinogen III
Step 1 of 1: uroporphyrinogen-III C-methyltransferase (EC 2.1.1.107); precorrin-2 dehydrogenase (EC 1.3.1.76); sirohydrochlorin ferrochelatase (EC 4.99.1.4). Genes: cobA (C3Y98_10320, A0A4Y9VNG4)
  uroporphyrinogen III + 2 S-adenosyl-L-methionine = precorrin-2 + 2 S-adenosyl-L-homocysteine + H(+) [RHEA:32459]
  precorrin-2 + NAD(+) = sirohydrochlorin + NADH + 2 H(+) [RHEA:15613]
  siroheme + 2 H(+) = sirohydrochlorin + Fe(2+) [RHEA:24360]

Not placed at a step:
Member: threonine-phosphate decarboxylase (EC 4.1.1.81). Genes: C3Y98_08505 (A0A4Y9VRJ4)
  O-phospho-L-threonine + H(+) = (R)-1-aminopropan-2-yl phosphate + CO2 [RHEA:11492]
Other members. Genes: cobQ (C3Y98_08495, A0A4Y9VQI7), cobD (C3Y98_08500, A0A4Y9VQV3)
